Organism: Tabrizicola piscis. Proteins placed by automatic annotation (unreviewed entries).

Sub-pathway: FMN from riboflavin (ATP route)
Step 1 of 1: riboflavin kinase (EC 2.7.1.26); FAD synthase (EC 2.7.7.2). Genes: EI545_13320 (A0A3S8U838)
  riboflavin + ATP = FMN + ADP + H(+) [RHEA:14357]
  FMN + ATP + H(+) = FAD + diphosphate [RHEA:17237]

Pathway: FMN biosynthesis (cofactor biosynthesis) in Tabrizicola piscis.
